Organism: Geomicrobium halophilum. Proteins placed by automatic annotation (unreviewed entries).

Sub-pathway: L-serine from 3-phospho-D-glycerate
Step 1 of 3: phosphoglycerate dehydrogenase (EC 1.1.1.95); 2-oxoglutarate reductase (EC 1.1.1.399). Genes: HNR44_000951 (A0A841PXT7)
  (2R)-3-phosphoglycerate + NAD(+) = 3-phosphooxypyruvate + NADH + H(+) [RHEA:12641]
  (R)-2-hydroxyglutarate + NAD(+) = 2-oxoglutarate + NADH + H(+) [RHEA:49612]
Step 2 of 3: phosphoserine transaminase (EC 2.6.1.52). Genes: serC (HNR44_001484, A0A841PZ01)
  O-phospho-L-serine + 2-oxoglutarate = 3-phosphooxypyruvate + L-glutamate [RHEA:14329]
  4-(phosphooxy)-L-threonine + 2-oxoglutarate = (R)-3-hydroxy-2-oxo-4-phosphooxybutanoate + L-glutamate [RHEA:16573]

Pathway: L-serine biosynthesis (amino-acid biosynthesis) in Geomicrobium halophilum.
